MapMan bin: Protein modification > phosphorylation > protein serine/threonine phosphatase superfamily > PPP Fe-Zn-dependent phosphatase families > PP2A-class  phosphatase complexes > regulatory component B
Species: Oropetium thomaeum
Database: MapMan bin assignment (PLAZA 5.0)
Identifier: 18.4.25.1.2.2
Parent bin: Protein modification > phosphorylation > protein serine/threonine phosphatase superfamily > PPP Fe-Zn-dependent phosphatase families > PP2A-class  phosphatase complexes

Genes assigned to this bin (4):
Ot_Chr2_gn32896 Ot_Chr1_gn31606 Ot_Chr3_gn33620 Ot_Chr3_g27170
